AMP biosynthesis via de novo pathway in Flavobacterium hiemivividum

Class: Purine metabolism. Proteins placed by automatic annotation (unreviewed entries).

Sub-pathway: AMP from IMP
Step 1 of 2: adenylosuccinate synthase (EC 6.3.4.4). Genes: purA (E0F98_00240, A0A4R5CYX8)
  IMP + L-aspartate + GTP = N(6)-(1,2-dicarboxyethyl)-AMP + GDP + phosphate + 2 H(+) [RHEA:15753]
Step 2 of 2: adenylosuccinate lyase (EC 4.3.2.2). Genes: E0F98_09225 (A0A4R5CUN7)
  N(6)-(1,2-dicarboxyethyl)-AMP = fumarate + AMP [RHEA:16853]
  (2S)-2-[5-amino-1-(5-phospho-beta-D-ribosyl)imidazole-4-carboxamido]succinate = 5-amino-1-(5-phospho-beta-D-ribosyl)imidazole-4-carboxamide + fumarate [RHEA:23920]
